Guanine degradation in Falsiruegeria litorea R37

Class: Purine metabolism. Proteins placed by automatic annotation (unreviewed entries).

Sub-pathway: xanthine from guanine
Step 1 of 1: guanine deaminase (EC 3.5.4.3). Genes: guaD (TRL7639_01331, A0A1Y5S308)
  guanine + H2O + H(+) = xanthine + NH4(+) [RHEA:14665]
